Pathway: Fatty acid degradation - Citrobacter pasteurii
KEGG pathway cpar00071
Organism: Citrobacter pasteurii (Prokaryotes > Bacteria > Enterobacteria > Citrobacter)
Genes are placed on KEGG's reference pathway by orthology. The organism may not use every step.
Class: Metabolism > Lipid metabolism

## beta-Oxidation (module M00087, complete in this genome)
Step 1: Palmitoyl-CoA => trans-Hexadec-2-enoyl-CoA. Palmitoyl-CoA + FAD <=> trans-Hexadec-2-enoyl-CoA + FADH2 (R01279, EC 1.3.99.-). Catalysed by acyl-CoA dehydrogenase: fadE (CUC49_01095).
Step 2: trans-Hexadec-2-enoyl-CoA <=> (S)-3-Hydroxyhexadecanoyl-CoA. (S)-3-Hydroxyhexadecanoyl-CoA <=> trans-Hexadec-2-enoyl-CoA + H2O (R04738, EC 4.2.1.17). Catalysed by 3-hydroxyacyl-CoA dehydrogenase / enoyl-CoA hydratase / 3-hydroxybutyryl-CoA epimerase: fadJ (CUC49_12185); 3-hydroxyacyl-CoA dehydrogenase / enoyl-CoA hydratase / 3-hydroxybutyryl-CoA epimerase / enoyl-CoA isomerase: fadB (CUC49_19810).
Step 3: (S)-3-Hydroxyhexadecanoyl-CoA <=> 3-Oxopalmitoyl-CoA. (S)-3-Hydroxyhexadecanoyl-CoA + NAD+ <=> 3-Oxopalmitoyl-CoA + NADH + H+ (R04737, EC 1.1.1.35). Catalysed by 3-hydroxyacyl-CoA dehydrogenase / enoyl-CoA hydratase / 3-hydroxybutyryl-CoA epimerase: fadJ; 3-hydroxyacyl-CoA dehydrogenase / enoyl-CoA hydratase / 3-hydroxybutyryl-CoA epimerase / enoyl-CoA isomerase: fadB.
Step 4: 3-Oxopalmitoyl-CoA <=> Tetradecanoyl-CoA + Acetyl-CoA. Tetradecanoyl-CoA + Acetyl-CoA <=> CoA + 3-Oxopalmitoyl-CoA (R03991, EC 2.3.1.16). Catalysed by acetyl-CoA acyltransferase: fadI (CUC49_12190), fadA (CUC49_19805).
Step 5: Tetradecanoyl-CoA => trans-Tetradec-2-enoyl-CoA. Tetradecanoyl-CoA + FAD <=> trans-Tetradec-2-enoyl-CoA + FADH2 (R03990, EC 1.3.99.-). Catalysed by acyl-CoA dehydrogenase: fadE.
Step 6: trans-Tetradec-2-enoyl-CoA <=> (S)-3-Hydroxytetradecanoyl-CoA. (S)-3-Hydroxytetradecanoyl-CoA <=> trans-Tetradec-2-enoyl-CoA + H2O (R04740, EC 4.2.1.17). Catalysed by 3-hydroxyacyl-CoA dehydrogenase / enoyl-CoA hydratase / 3-hydroxybutyryl-CoA epimerase: fadJ; 3-hydroxyacyl-CoA dehydrogenase / enoyl-CoA hydratase / 3-hydroxybutyryl-CoA epimerase / enoyl-CoA isomerase: fadB.
Step 7: (S)-3-Hydroxytetradecanoyl-CoA <=> 3-Oxotetradecanoyl-CoA. (S)-3-Hydroxytetradecanoyl-CoA + NAD+ <=> 3-Oxotetradecanoyl-CoA + NADH (R04739, EC 1.1.1.35). Catalysed by 3-hydroxyacyl-CoA dehydrogenase / enoyl-CoA hydratase / 3-hydroxybutyryl-CoA epimerase: fadJ; 3-hydroxyacyl-CoA dehydrogenase / enoyl-CoA hydratase / 3-hydroxybutyryl-CoA epimerase / enoyl-CoA isomerase: fadB.
Step 8: 3-Oxotetradecanoyl-CoA <=> Lauroyl-CoA + Acetyl-CoA. Lauroyl-CoA + Acetyl-CoA <=> CoA + 3-Oxotetradecanoyl-CoA (R03858, EC 2.3.1.16). Catalysed by acetyl-CoA acyltransferase: fadI, fadA.
Step 9: Lauroyl-CoA => 2-trans-Dodecenoyl-CoA. Lauroyl-CoA + FAD <=> 2-trans-Dodecenoyl-CoA + FADH2 (R03857, EC 1.3.99.-). Catalysed by acyl-CoA dehydrogenase: fadE.
Step 10: 2-trans-Dodecenoyl-CoA <=> (S)-3-Hydroxydodecanoyl-CoA. (S)-3-Hydroxydodecanoyl-CoA <=> 2-trans-Dodecenoyl-CoA + H2O (R04170, EC 4.2.1.17). Catalysed by 3-hydroxyacyl-CoA dehydrogenase / enoyl-CoA hydratase / 3-hydroxybutyryl-CoA epimerase: fadJ; 3-hydroxyacyl-CoA dehydrogenase / enoyl-CoA hydratase / 3-hydroxybutyryl-CoA epimerase / enoyl-CoA isomerase: fadB.
Step 11: (S)-3-Hydroxydodecanoyl-CoA <=> 3-Oxododecanoyl-CoA. (S)-3-Hydroxydodecanoyl-CoA + NAD+ <=> 3-Oxododecanoyl-CoA + NADH + H+ (R04741, EC 1.1.1.35). Catalysed by 3-hydroxyacyl-CoA dehydrogenase / enoyl-CoA hydratase / 3-hydroxybutyryl-CoA epimerase: fadJ; 3-hydroxyacyl-CoA dehydrogenase / enoyl-CoA hydratase / 3-hydroxybutyryl-CoA epimerase / enoyl-CoA isomerase: fadB.
Step 12: 3-Oxododecanoyl-CoA <=> Decanoyl-CoA + Acetyl-CoA. Decanoyl-CoA + Acetyl-CoA <=> CoA + 3-Oxododecanoyl-CoA (R04742, EC 2.3.1.16). Catalysed by acetyl-CoA acyltransferase: fadI, fadA.
Step 13: Decanoyl-CoA => trans-Dec-2-enoyl-CoA. Decanoyl-CoA + FAD <=> trans-Dec-2-enoyl-CoA + FADH2 (R04754, EC 1.3.99.-). Catalysed by acyl-CoA dehydrogenase: fadE.
Step 14: trans-Dec-2-enoyl-CoA <=> (S)-Hydroxydecanoyl-CoA. (S)-Hydroxydecanoyl-CoA <=> trans-Dec-2-enoyl-CoA + H2O (R04744, EC 4.2.1.17). Catalysed by 3-hydroxyacyl-CoA dehydrogenase / enoyl-CoA hydratase / 3-hydroxybutyryl-CoA epimerase: fadJ; 3-hydroxyacyl-CoA dehydrogenase / enoyl-CoA hydratase / 3-hydroxybutyryl-CoA epimerase / enoyl-CoA isomerase: fadB.
Step 15: (S)-Hydroxydecanoyl-CoA <=> 3-Oxodecanoyl-CoA. Reaction R04743. No gene is listed for this step.
Step 16: 3-Oxodecanoyl-CoA <=> Octanoyl-CoA + Acetyl-CoA. Octanoyl-CoA + Acetyl-CoA <=> CoA + 3-Oxodecanoyl-CoA (R03778, EC 2.3.1.16). Catalysed by acetyl-CoA acyltransferase: fadI, fadA.
Step 17: Octanoyl-CoA => trans-Oct-2-enoyl-CoA. Octanoyl-CoA + FAD <=> trans-Oct-2-enoyl-CoA + FADH2 (R03777, EC 1.3.99.-). Catalysed by acyl-CoA dehydrogenase: fadE.
Step 18: trans-Oct-2-enoyl-CoA <=> (S)-3-Hydroxyoctanoyl-CoA. (S)-3-Hydroxyoctanoyl-CoA <=> trans-Oct-2-enoyl-CoA + H2O (R04746, EC 4.2.1.17). Catalysed by 3-hydroxyacyl-CoA dehydrogenase / enoyl-CoA hydratase / 3-hydroxybutyryl-CoA epimerase: fadJ; 3-hydroxyacyl-CoA dehydrogenase / enoyl-CoA hydratase / 3-hydroxybutyryl-CoA epimerase / enoyl-CoA isomerase: fadB.
Step 19: (S)-3-Hydroxyoctanoyl-CoA <=> 3-Oxooctanoyl-CoA. (S)-3-Hydroxyoctanoyl-CoA + NAD+ <=> 3-Oxooctanoyl-CoA + NADH + H+ (R04745, EC 1.1.1.35). Catalysed by 3-hydroxyacyl-CoA dehydrogenase / enoyl-CoA hydratase / 3-hydroxybutyryl-CoA epimerase: fadJ; 3-hydroxyacyl-CoA dehydrogenase / enoyl-CoA hydratase / 3-hydroxybutyryl-CoA epimerase / enoyl-CoA isomerase: fadB.
Step 20: 3-Oxooctanoyl-CoA <=> Hexanoyl-CoA + Acetyl-CoA. Hexanoyl-CoA + Acetyl-CoA <=> CoA + 3-Oxooctanoyl-CoA (R04747, EC 2.3.1.16). Catalysed by acetyl-CoA acyltransferase: fadI, fadA.
Step 21: Hexanoyl-CoA => trans-Hex-2-enoyl-CoA. Hexanoyl-CoA + FAD <=> trans-Hex-2-enoyl-CoA + FADH2 (R04751, EC 1.3.99.-). Catalysed by acyl-CoA dehydrogenase: fadE.
Step 22: trans-Hex-2-enoyl-CoA <=> (S)-Hydroxyhexanoyl-CoA. (S)-Hydroxyhexanoyl-CoA <=> trans-Hex-2-enoyl-CoA + H2O (R04749, EC 4.2.1.17). Catalysed by 3-hydroxyacyl-CoA dehydrogenase / enoyl-CoA hydratase / 3-hydroxybutyryl-CoA epimerase: fadJ; 3-hydroxyacyl-CoA dehydrogenase / enoyl-CoA hydratase / 3-hydroxybutyryl-CoA epimerase / enoyl-CoA isomerase: fadB.
Step 23: (S)-Hydroxyhexanoyl-CoA <=> 3-Oxohexanoyl-CoA. (S)-Hydroxyhexanoyl-CoA + NAD+ <=> 3-Oxohexanoyl-CoA + NADH + H+ (R04748, EC 1.1.1.35). Catalysed by 3-hydroxyacyl-CoA dehydrogenase / enoyl-CoA hydratase / 3-hydroxybutyryl-CoA epimerase: fadJ; 3-hydroxyacyl-CoA dehydrogenase / enoyl-CoA hydratase / 3-hydroxybutyryl-CoA epimerase / enoyl-CoA isomerase: fadB.
Step 24: 3-Oxohexanoyl-CoA <=> Butanoyl-CoA + Acetyl-CoA. Acetyl-CoA + Butanoyl-CoA <=> CoA + 3-Oxohexanoyl-CoA (R01177, EC 2.3.1.16, 2.3.1.9). Catalysed by acetyl-CoA C-acetyltransferase: CUC49_07915, CUC49_11700, CUC49_14695; acetyl-CoA acyltransferase: fadI, fadA.
Step 25: Butanoyl-CoA => Crotonoyl-CoA. Butanoyl-CoA + FAD <=> FADH2 + Crotonoyl-CoA (R01175, EC 1.3.99.-). Catalysed by acyl-CoA dehydrogenase: fadE.
Step 26: Crotonoyl-CoA <=> (S)-3-Hydroxybutanoyl-CoA. (S)-3-Hydroxybutanoyl-CoA <=> Crotonoyl-CoA + H2O (R03026, EC 4.2.1.17). Catalysed by 3-hydroxyacyl-CoA dehydrogenase / enoyl-CoA hydratase / 3-hydroxybutyryl-CoA epimerase: fadJ; 3-hydroxyacyl-CoA dehydrogenase / enoyl-CoA hydratase / 3-hydroxybutyryl-CoA epimerase / enoyl-CoA isomerase: fadB.
Step 27: (S)-3-Hydroxybutanoyl-CoA <=> Acetoacetyl-CoA. (S)-3-Hydroxybutanoyl-CoA + NAD+ <=> Acetoacetyl-CoA + NADH + H+ (R01975, EC 1.1.1.35). Catalysed by 3-hydroxyacyl-CoA dehydrogenase / enoyl-CoA hydratase / 3-hydroxybutyryl-CoA epimerase: fadJ; 3-hydroxyacyl-CoA dehydrogenase / enoyl-CoA hydratase / 3-hydroxybutyryl-CoA epimerase / enoyl-CoA isomerase: fadB.
Step 28: Acetoacetyl-CoA <=> Acetyl-CoA. 2 Acetyl-CoA <=> CoA + Acetoacetyl-CoA (R00238, EC 2.3.1.16, 2.3.1.9). Catalysed by acetyl-CoA C-acetyltransferase: CUC49_07915, CUC49_11700, CUC49_14695; acetyl-CoA acyltransferase: fadI, fadA.

## Further reactions
Hexadecanoic acid <=> Palmitoyl-CoA. ATP + Hexadecanoic acid + CoA <=> AMP + Palmitoyl-CoA + Diphosphate (R01280, EC 6.2.1.3). Catalysed by long-chain-fatty-acid---CoA ligase: CUC49_09480.
(S)-3-Hydroxybutanoyl-CoA <=> (R)-3-Hydroxybutanoyl-CoA (R03276, EC 5.1.2.3). Catalysed by 3-hydroxyacyl-CoA dehydrogenase / enoyl-CoA hydratase / 3-hydroxybutyryl-CoA epimerase: fadJ; 3-hydroxyacyl-CoA dehydrogenase / enoyl-CoA hydratase / 3-hydroxybutyryl-CoA epimerase / enoyl-CoA isomerase: fadB.
Acyl-carrier protein + Long-chain fatty acid <=> Long-chain acyl-[acyl-carrier protein]. ATP + Long-chain fatty acid + Acyl-carrier protein <=> AMP + Diphosphate + Long-chain acyl-[acyl-carrier protein] (R01406, EC 6.2.1.20). Catalysed by acyl-[acyl-carrier-protein]-phospholipid O-acyltransferase / long-chain-fatty-acid--[acyl-carrier-protein] ligase: CUC49_14635.
cis,cis-3,6-Dodecadienoyl-CoA <=> trans,cis-Lauro-2,6-dienoyl-CoA (R04756, EC 5.3.3.8). Catalysed by 3-hydroxyacyl-CoA dehydrogenase / enoyl-CoA hydratase / 3-hydroxybutyryl-CoA epimerase / enoyl-CoA isomerase: fadB.
Primary alcohol <=> Aldehyde. Primary alcohol + NAD+ <=> Aldehyde + NADH + H+ (R00623, EC 1.1.1.1). Catalysed by S-(hydroxymethyl)glutathione dehydrogenase / alcohol dehydrogenase: CUC49_08380; acetaldehyde dehydrogenase / alcohol dehydrogenase: CUC49_09025; alcohol dehydrogenase: CUC49_18515, fucO (CUC49_20090).
Oxidized rubredoxin => Reduced rubredoxin. 2 Reduced rubredoxin + NAD+ + H+ <=> 2 Oxidized rubredoxin + NADH (R02000, EC 1.18.1.3). Catalysed by 3-phenylpropionate/trans-cinnamate dioxygenase ferredoxin reductase component: CUC49_13155.

## Modules complete in this genome
beta-Oxidation, acyl-CoA synthesis (M00086)
beta-Oxidation (M00087)
